Phenylalanine, tyrosine and tryptophan biosynthesis in Chryseobacterium bernardetii
Subsystem of 1241978.5 (emmamglass/ProbioticsAndWomensHealth), a genome-scale metabolic model of Chryseobacterium bernardetii. It holds 19 reactions and 22 genes.
The model file names no subsystems; reactions are grouped by the subsystem or pathway that their identifiers have in BiGG, VMH, KEGG or MetaCyc, so a group may be only a fragment of its pathway.
Identifiers like cben:EG339_09965 are KEGG genes, often of other species, which seem to stand in for this genome's matching genes.

reaction | equation | compartment | EC | gene rule | PMID
rxn38710_c: ATP:shikimate 3-phosphotransferase | Shikimate + ATP <=> ADP + H+ + 3-phosphoshikimate | cytosol | 2.7.1.71 | cben:EG339_09965 | -
rxn33166_c: 3-Phosphoshikimate 1-Carboxyvinyltransferase | Phosphoenolpyruvate + 3-phosphoshikimate => 5-O--1-Carboxyvinyl-3-phosphoshikimate + Phosphate | cytosol | 2.5.1.19 | cben:EG339_03705 or rar:RIA_1481 or emg:BBD33_02220 | -
rxn32460_c: Chorismate Synthase | 5-O--1-Carboxyvinyl-3-phosphoshikimate => Phosphate + Chorismate | cytosol | 4.2.3.5 | cben:EG339_01055 | -
rxn33299_c: Chorismate Mutase | Chorismate => Prephenate | cytosol | 5.4.99.5 | cben:EG339_16335 or ppt:PPS_4894 | -
rxn33078_c: Prephenate Dehydrogenase | NAD + Prephenate => NADH + CO2 + p-hydroxyphenylpyruvate | cytosol | 1.3.1.12 | cben:EG339_13280 | -
rxn33346_c: Prephenate Dehydratase | H+ + Prephenate => H2O + CO2 + Phenylpyruvate | cytosol | 4.2.1.51, 4.2.1.91 | cben:EG339_14445 | -
rxn37694_c: L-arogenate:2-oxoglutarate aminotransferase | Oxaloacetate + Pretyrosine <=> L-Aspartate + Prephenate | cytosol | 2.6.1.57, 2.6.1.78 | mdv:C5Q96_00430 | -
rxn38043_c: ANS | L-Glutamine + Chorismate => Anthranilate + Pyruvate + L-Glutamate + H+ | cytosol | 4.1.3.27 | cben:EG339_14180 or cben:EG339_14175 | -
rxn38274_c: ANPRT | Anthranilate + PRPP => PPi + H+ + N-5-phosphoribosyl-anthranilate | cytosol | 2.4.2.18 | cben:EG339_14170 or daa:AKL17_1428 | -
rxn28082_c: Pra Isomerase | N-5-phosphoribosyl-anthranilate <=> 1-(2-carboxyphenylamino)-1-deoxyribulose 5-phosphate | cytosol | 5.3.1.24 | cben:EG339_14160 | -
rxn33706_c: 1-(2-Carboxyphenylamino)-1-deoxy-D-ribulose-5-phosphate | H+ + 1-(2-carboxyphenylamino)-1-deoxyribulose 5-phosphate => Indoleglycerol phosphate + H2O + CO2 | cytosol | 4.1.1.48 | cben:EG339_14165 | -
rxn33281_c: (1S,2R)-1-C-(Indol-3-Yl)Glycerol 3-Phosphate D-Glyceraldehyde-3-Phosphate-Lyase | Indoleglycerol phosphate <=> indol + Glyceraldehyde3-phosphate | cytosol | 4.1.2.8, 4.2.1.20 | cben:EG339_14145 or cben:EG339_14150 | -
rxn30979_c: L-Serine hydro-lyase (adding indoleglycerol-phosphate) | L-Serine + indol => H2O + L-Tryptophan | cytosol | 4.2.1.122, 4.2.1.20 | cben:EG339_14145 or cben:EG339_14150 | -
rxn32242_c: Chorismate Pyruvate-Lyase (Amino-Accepting; Anthranilate-Forming) | NH3 + Chorismate => H2O + Pyruvate + H+ + Anthranilate | cytosol | 4.1.3.27 | cben:EG339_14180 or cben:EG339_14175 | -
rxn27110_c: Shikimate 5-Dehydrogenase | NADP + Shikimate <=> NADPH + H+ + 3-Dehydroshikimate | cytosol | 1.1.1.25, 1.1.1.282 | puv:PUV_21100 or cben:EG339_09380 | -
rxn30580_c: 3-DEHYDROQUINATE-DEHYDRATASE-RXN | 5-Dehydroquinate <=> 3-Dehydroshikimate + H2O | cytosol | 4.2.1.10 | puv:PUV_21100 or cben:EG339_07410 | -
rxn19253_c: L-Arogenate hydro-lyase (decarboxylating) | Pretyrosine + H+ => H2O + CO2 + L-Phenylalanine | cytosol | 4.2.1.51, 4.2.1.91 | cben:EG339_14445 | -
rxn30366_c: 2-Deoxy-D-Arabino-Heptulosonate 7-Phosphate Synthetase, Mitochondrial | H2O + Phosphoenolpyruvate + D-Erythrose4-phosphate => Phosphate + DAHP | cytosol | 2.5.1.54, 4.1.2.15 | - | -
rxn32559_c: 3-Dehydroquinate-Synthase-Rxn.D | DAHP => 5-Dehydroquinate + Phosphate | cytosol | 4.2.3.4 | cben:EG339_17895 | -

Genes: cben:EG339_14160, cben:EG339_03705, rar:RIA_1481, emg:BBD33_02220, cben:EG339_14165, cben:EG339_16335, ppt:PPS_4894, cben:EG339_09965, cben:EG339_13280, cben:EG339_17895, puv:PUV_21100, cben:EG339_07410, cben:EG339_09380, cben:EG339_14445, cben:EG339_01055, mdv:C5Q96_00430, cben:EG339_14180, cben:EG339_14175, cben:EG339_14170, daa:AKL17_1428, cben:EG339_14145, cben:EG339_14150